# Photosynthesis > photophosphorylation > photosystem II > photosynthetic acclimation > non-photochemical quenching (NPQ) > qH-type antenna quenching > NPQ-regulatory protein (ROQH1)

Organism: Utricularia gibba
Source: MapMan bin assignment (PLAZA 5.0)

Genes assigned to this bin (1):
- unitig_90.g27460

Identifier: 1.1.1.5.3.2.3
Parent bin: Photosynthesis > photophosphorylation > photosystem II > photosynthetic acclimation > non-photochemical quenching (NPQ) > qH-type antenna quenching
